Dimethylallyl diphosphate biosynthesis in Actinoplanes derwentensis

Class: Isoprenoid biosynthesis. Proteins placed by automatic annotation (unreviewed entries).

Sub-pathway: dimethylallyl diphosphate from (2E)-4-hydroxy-3-methylbutenyl diphosphate
Step 1 of 1: 4-hydroxy-3-methylbut-2-enyl diphosphate reductase (EC 1.17.7.4). Genes: ispH (SAMN04489716_7659, A0A1H2D1D1), ispH (SAMN04489716_9505, A0A1H2DEF2)
  dimethylallyl diphosphate + 2 oxidized [2Fe-2S]-[ferredoxin] + H2O = (2E)-4-hydroxy-3-methylbut-2-enyl diphosphate + 2 reduced [2Fe-2S]-[ferredoxin] + 2 H(+) [RHEA:24825]
  isopentenyl diphosphate + 2 oxidized [2Fe-2S]-[ferredoxin] + H2O = (2E)-4-hydroxy-3-methylbut-2-enyl diphosphate + 2 reduced [2Fe-2S]-[ferredoxin] + 2 H(+) [RHEA:24488]

Sub-pathway: dimethylallyl diphosphate from isopentenyl diphosphate
Step 1 of 1: isopentenyl-diphosphate Delta-isomerase (EC 5.3.3.2). Genes: idi (SAMN04489716_6567, A0A1H2CRT7)
  isopentenyl diphosphate = dimethylallyl diphosphate [RHEA:23284]
